Organism: Brassica rapa
Source: MapMan bin assignment (PLAZA 5.0)

Genes assigned to this bin (2):
- BraA03t12700Z
- BraA05t22813Z

MapMan bin: Protein homeostasis > ubiquitin-proteasome system > ubiquitin-fold protein conjugation > ubiquitin conjugation (ubiquitylation) > ubiquitin-ligase E3 activities > U-Box E3 ligase activities > bifunctional co-chaperone and E3 ubiquitin ligase (CHIP)
Identifier: 19.2.2.1.4.2.3
Parent bin: Protein homeostasis > ubiquitin-proteasome system > ubiquitin-fold protein conjugation > ubiquitin conjugation (ubiquitylation) > ubiquitin-ligase E3 activities > U-Box E3 ligase activities
